Carbohydrate-active enzymes of one genome, by CAZy family (JGI protein ids).
Glycoside Hydrolases (GH) in 185 proteins; GlycosylTransferases (GT) in 84 proteins; Polysaccharide Lyases (PL) in 8 proteins; Carbohydrate Esterases (CE) in 18 proteins; Auxiliary Activitys (AA) in 58 proteins; Carbohydrate-Binding Modules (CBM) in 27 proteins

GH1 (4): 288059; 302232; 271034; 309711
GH2 (2): 265435; 328491
GH2+GH152 (1): 234605
GH3 (15): 262916; 271432; 90266; 311629; 213891; 279273; 300352; 292650; 292185; 219929; 306029; 270552; 266564; 40213; 215848
GH5 (11): 103833; 234079; 196957; 210995; 129410; 28781; 64144; 305281; 339699; 290665; 252533
GH6 (1): 316961
GH7 (1): 222664
GH10 (1): 276689
GH12 (3): 2786; 30491; 313531
GH13 (2): 308636; 269698
GH13+GH133 (1): 259942
GH15 (1): 91456
GH15+CBM20 (1): 270174
GH16 (18): 211431; 41633; 195249; 277767; 76918; 148109; 210474; 308947; 196451; 8506; 281663; 307497; 340520; 259214; 135139; 195517; 146212; 336697
GH17 (7): 149587; 80353; 36678; 306802; 52856; 261381; 304498
GH18 (5): 340799; 305670; 289670; 201552; 262062
GH18+CBM18 (1): 235071
GH20 (2): 301039; 277773
GH27 (1): 205704
GH28 (7): 281821; 252390; 237412; 208362; 274529; 122633; 234222
GH29 (1): 105378
GH31 (7): 266235; 204260; 100605; 132791; 340509; 55127; 79632
GH32 (2): 274105; 54034
GH35 (2): 224281; 327948
GH36 (1): 266841
GH37 (2): 271899; 337625
GH38 (1): 261113
GH43 (8): 48818; 305446; 309327; 311298; 204124; 135982; 271996; 207819
GH43+CBM35 (1): 258983
GH43+CBM91 (1): 273941
GH45 (2): 266005; 201976
GH47 (9): 224406; 264112; 8052; 20840; 137624; 77538; 262111; 292145; 228922
GH51 (2): 57773; 304345
GH53 (2): 267727; 84335
GH55 (3): 16456; 105747; 309909
GH63 (1): 233616
GH64 (1): 129955
GH71 (3): 333714; 202282; 321624
GH72 (3): 116197; 271836; 267709
GH72+CBM43 (1): 290835
GH76 (5): 250435; 90489; 198229; 32953; 221089
GH78 (3): 325306; 50397; 238567
GH79 (4): 255298; 9355; 240885; 311964
GH81 (1): 90144
GH89 (1): 309974
GH92 (6): 306999; 336884; 234219; 126002; 38798; 94626
GH93 (2): 68268; 265936
GH105 (3): 198337; 287663; 265760
GH115 (1): 33493
GH125 (2): 95291; 274583
GH128 (2): 256338; 317160
GH131 (2): 223646; 230266
GH132 (1): 328421
GH140 (1): 227551
GH142 (1): 315687
GH154 (1): 297590
GHnc (7): 142888; 48407; 77834; 279715; 50969; 59524; 297601
GT1 (5): 243563; 282468; 309589; 314151; 207056
GT2 (15): 339205; 96346; 139236; 265300; 44687; 117290; 139323; 257548; 202347; 285212; 329597; 205084; 275712; 283827; 340800
GT3 (1): 130152
GT4 (4): 267838; 116338; 9346; 72214
GT8 (4): 120832; 55150; 29204; 323343
GT15 (3): 272297; 200718; 134460
GT20 (3): 207321; 207070; 290579
GT21 (1): 220730
GT22 (4): 223590; 213983; 11477; 45650
GT24 (1): 339968
GT32 (2): 146509; 70132
GT33 (1): 24897
GT34 (3): 327561; 284417; 249649
GT35 (1): 275453
GT39 (3): 341307; 206195; 61747
GT41 (1): 139577
GT48 (1): 14322
GT50 (1): 216343
GT57 (2): 78668; 260767
GT58 (1): 93831
GT59 (1): 282112
GT62 (3): 202834; 282643; 93667
GT66 (1): 39623
GT69 (2): 286322; 181900
GT76 (1): 266162
GT90 (4): 264571; 301368; 316306; 72953
GTnc (15): 218484; 295635; 233143; 213801; 132935; 235569; 135085; 77294; 298473; 311833; 11709; 49782; 198491; 76912; 305129
PL1 (3): 253788; 7715; 242028
PL3 (3): 89894; 105390; 84972
PL4 (2): 301636; 231536
CE1 (2): 255734; 270831
CE5 (5): 205731; 90362; 337219; 329371; 190432
CE8 (3): 138401; 292663; 286507
CE9 (2): 296607; 66013
CE12 (2): 53317; 77543
CE16 (3): 304288; 249009; 95310
AA1 (14): 207666; 295109; 229878; 288811; 112469; 234467; 300619; 286749; 209911; 272360; 123595; 26387; 311907; 198090
AA2 (4): 118048; 266731; 231379; 241743
AA3 (15): 202160; 146146; 290480; 307487; 295158; 198118; 322590; 207327; 113438; 203197; 44577; 201795; 243077; 296482; 67464
AA4 (1): 275354
AA5 (2): 219462; 340521
AA6 (1): 318680
AA8+AA3 (2): 311165; 130534
AA9 (8): 97444; 124512; 342102; 262548; 266243; 103446; 339329; 333802
AA9+CBM1 (1): 341820
AA11 (4): 283222; 59648; 269645; 130128
AA16 (1): 305599
CBM18+CBM18 (3): 274685; 326559; 66716
CBM18+CBM18+AA1 (1): 269816
CBM18+CBM18+AA7 (1): 219593
CBM18+CBM18+CBM18 (1): 142505
CBM18+CBM18+CBM18+AA5 (1): 143566
CBM18+CBM18+CBM18+CBM18+CBM18+CBM18+CBM18+CBM18+CBM18+CBM18+CBM18+CBM18+CBM18+CBM18+CBM18 (1): 315738
CBM18+CE4+CBM18+CBM18 (1): 51592
CBM18+GH16 (1): 289346
CBM21 (1): 199253
CBM48 (1): 110556
CBM48+GH13 (1): 62623
CBM50 (1): 204991
CBM50+CBM50+CBM50 (1): 43280
CBM52 (2): 266597; 255108
CBM63 (3): 260997; 201113; 118020
CBMnc (1): 250630

The entry described above is Phyllosticta capitalensis CBS 356.52 v1.0 (Phcapi1).